Mycolic acid biosynthesis in Mycolicibacterium aromaticivorans JS19b1 = JCM 16368

Class: Lipid metabolism. Proteins placed by automatic annotation (unreviewed entries).

Member: enoyl-[acyl-carrier-protein] reductase (NADH) (EC 1.3.1.9). Genes: Y900_000695 (A0A064CFG5)
  a 2,3-saturated acyl-[ACP] + NAD(+) = a (2E)-enoyl-[ACP] + NADH + H(+) [RHEA:10240]
  a 2,3-saturated acyl-CoA + NAD(+) = a (2E)-enoyl-CoA + NADH + H(+) [RHEA:18177]
Other members. Genes: Y900_022875 (A0A064CM83), Y900_022880 (A0A064CMX7), Y900_017575 (A0A064CPP6)
